# RNA polymerase - Chlamydia psittaci 6BC
KEGG pathway chb03020
Organism: Chlamydia psittaci 6BC (Prokaryotes > Bacteria > Chlamydiota > Chlamydia)
Genes are placed on KEGG's reference pathway by orthology. The organism may not use every step.
Class: Genetic Information Processing > Transcription

## Genes
- rpoB (G5O_0726): DNA-directed RNA polymerase, beta subunit [K03043; EC 2.7.7.6]
- rpoC (G5O_0725): DNA-directed RNA polymerase, beta' subunit [K03046; EC 2.7.7.6]
- rpoA (G5O_0131): DNA-directed RNA polymerase, alpha subunit [K03040; EC 2.7.7.6]
